One subsystem of EMBL GEMs Ectothiorhodospira magna B7 7, a genome-scale metabolic model of Ectothiorhodospira magna B7 7: 137 reactions and 3 genes.
The model file names no subsystems; reactions are grouped by the subsystem or pathway that their identifiers have in BiGG, VMH, KEGG or MetaCyc, so a group may be only a fragment of its pathway.

- (S)-Propane-1,2-diol [extracellular space] <=> (S)-Propane-1,2-diol [periplasm]. (S)-Propane-1,2-diol transport via diffusion (extracellular to periplasm), encoded by WP_090202695.1.
- Meso-2,6-Diaminoheptanedioate [extracellular space] <=> Meso-2,6-Diaminoheptanedioate [periplasm]. Meso-2,6-Diaminoheptanedioate transport via diffusion (extracellular to periplasm), encoded by WP_090202695.1.
- L-alanine-D-glutamate-meso-2,6-diaminoheptanedioate [extracellular space] <=> L-alanine-D-glutamate-meso-2,6-diaminoheptanedioate [periplasm]. LalaDgluMdap (tripeptide) transport via diffusion (extracellular to periplasm), encoded by WP_090202695.1.
- 4-Hydroxyphenylacetaldehyde [extracellular space] <=> 4-Hydroxyphenylacetaldehyde [periplasm]. 4-hydroxyphenylacetaldehyde transport via diffusion (extracellular to periplasm), encoded by WP_090202695.1.
- L-alanine-D-glutamate-meso-2,6-diaminoheptanedioate-D-alanine [extracellular space] <=> L-alanine-D-glutamate-meso-2,6-diaminoheptanedioate-D-alanine [periplasm]. LalaDgluMdapDala (pentapeptide) transport via diffusion (extracellular to periplasm), encoded by WP_090202695.1.
- 4-Aminobutanoate [extracellular space] <=> 4-Aminobutanoate [periplasm]. 4-aminobutyrate transport via diffusion (extracellular to periplasm), encoded by WP_090202695.1.
- Acetoacetate [extracellular space] <=> Acetoacetate [periplasm]. Acetoacetate transport via diffusion (extracellular to periplasm), encoded by WP_090202695.1.
- Acetaldehyde [extracellular space] <=> Acetaldehyde [periplasm]. Acetaldehyde transport via diffusion (extracellular to periplasm), encoded by WP_090202695.1.
- Acetate [extracellular space] <=> Acetate [periplasm]. Acetate transport via diffusion (extracellular to periplasm), encoded by WP_090202695.1 or WP_090204262.1.
- Adenine [extracellular space] <=> Adenine [periplasm]. Adenine transport via diffusion (extracellular to periplasm), encoded by WP_090202695.1.
- Agmatine [extracellular space] <=> Agmatine [periplasm]. Agmatine transport via diffusion (extracellular to periplasm), encoded by WP_090202695.1.
- D-Alanyl-D-alanine [extracellular space] <=> D-Alanyl-D-alanine [periplasm]. D-alanyl-D-alanine (DalaDala) transport via diffusion (extracellular to periplasm), encoded by WP_090202695.1.
- L-Alanine [extracellular space] <=> L-Alanine [periplasm]. L-alanine transport via diffusion (extracellular to periplasm), encoded by WP_090202695.1.
- Allantoin [extracellular space] <=> Allantoin [periplasm]. Allantoin transport via diffusion (extracellular to periplasm), encoded by WP_090202695.1.
- N-Acetyl-D-glucosamine(anhydrous)N-Acetylmuramic acid [extracellular space] <=> N-Acetyl-D-glucosamine(anhydrous)N-Acetylmuramic acid [periplasm]. GlcNAc-anhMurNAc transport via diffusion (extracellular to periplasm), encoded by WP_090202695.1.
- L-Arabinose [extracellular space] <=> L-Arabinose [periplasm]. L-arabinose transport via diffusion (extracellular to periplasm), encoded by WP_090202695.1.
- L-Arginine [extracellular space] <=> L-Arginine [periplasm]. L-arginine transport via diffusion (extracellular to periplasm), encoded by WP_090202695.1.
- L-Asparagine [extracellular space] <=> L-Asparagine [periplasm]. L-asparagine transport via diffusion (extracellular to periplasm), encoded by WP_090202695.1.
- Arsenite [extracellular space] <=> Arsenite [periplasm]. Arsenite transport via diffusion (extracellular to periplasm), encoded by WP_090202695.1.
- L-Aspartate [extracellular space] <=> L-Aspartate [periplasm]. L-aspartate transport via diffusion (extracellular to periplasm), encoded by WP_090202695.1.
- Butyrate (n-C4:0) [extracellular space] <=> Butyrate (n-C4:0) [periplasm]. Butyrate transport via diffusion (extracellular to periplasm), encoded by WP_090202695.1 or WP_090204262.1.
- Calcium [extracellular space] <=> Calcium [periplasm]. Calcium (Ca+2) transport via diffusion (extracellular to periplasm) (EC 3.6.3.8), encoded by WP_090202695.1 or WP_090204262.1.
- Cadmium [extracellular space] <=> Cadmium [periplasm]. Cadmium (Cd+2) transport via diffusion (extracellular to periplasm), encoded by WP_090202695.1 or WP_090204262.1.
- Cys-Gly [extracellular space] <=> Cys-Gly [periplasm]. L-Cysteinylglycine transport via diffusion (extracellular to periplasm), encoded by WP_090202695.1.
- Choline [extracellular space] <=> Choline [periplasm]. Choline transport via diffusion (extracellular to periplasm), encoded by WP_090202695.1.
- N,N'-diacetylchitobiose [extracellular space] <=> N,N'-diacetylchitobiose [periplasm]. Chitobiose transport via diffusion (extracellular to periplasm), encoded by WP_090202695.1.
- Citrate [extracellular space] <=> Citrate [periplasm]. Citrate transport via diffusion (extracellular to periplasm), encoded by WP_090202695.1.
- Chloride [extracellular space] <=> Chloride [periplasm]. Chloride (Cl-1) transport via diffusion (extracellular to periplasm), encoded by WP_090202695.1 or WP_090204262.1.
- Chloramphenicol [extracellular space] <=> Chloramphenicol [periplasm]. Chloramphenicol transport via diffusion (extracellular to periplasm), encoded by WP_090202695.1.
- CO2 [extracellular space] <=> CO2 [periplasm]. CO2 transport via diffusion (extracellular to periplasm), encoded by WP_090202695.1 or WP_090204262.1.
- Co2+ [extracellular space] <=> Co2+ [periplasm]. Cobalt (Co+2) transport via diffusion (extracellular to periplasm), encoded by WP_090202695.1 or WP_090204262.1.
- Cu2+ [extracellular space] <=> Cu2+ [periplasm]. Copper (Cu+2) transport via diffusion (extracellular to periplasm), encoded by WP_090202695.1 or WP_090204262.1.
- Hydrogen cyanide [extracellular space] <=> Hydrogen cyanide [periplasm]. Cyanide transport via diffusion (extracellular to periplasm), encoded by WP_090202695.1.
- L-Cysteine [extracellular space] <=> L-Cysteine [periplasm]. L-cysteine transport via diffusion (extracellular to periplasm), encoded by WP_090202695.1.
- Cytidine [extracellular space] <=> Cytidine [periplasm]. Cytidine transport via diffusion (extracellular to periplasm), encoded by WP_090202695.1.
- D-Alanine [extracellular space] <=> D-Alanine [periplasm]. D-Alanine transport via diffusion (extracellular to periplasm), encoded by WP_090202695.1.
- D Arabinose [extracellular space] <=> D Arabinose [periplasm]. D-arabinose transport via diffusion (extracellular to periplasm), encoded by WP_090202695.1.
- Decanoate (n-C10:0) [extracellular space] <=> Decanoate (n-C10:0) [periplasm]. Decanoate transport via diffusion (extracellular to periplasm), encoded by WP_090202695.1.
- Dimethyl sulfoxide [extracellular space] <=> Dimethyl sulfoxide [periplasm]. Dimethyl sulfoxide transport via diffusion (extracellular to periplasm), encoded by WP_090202695.1.
- Dimethyl sulfide [extracellular space] <=> Dimethyl sulfide [periplasm]. Dimethyl sulfide transport via diffusion (extracellular to periplasm), encoded by WP_090202695.1.
- Doxorubicin [extracellular space] <=> Doxorubicin [periplasm]. Doxorubicin transport via diffusion (extracellular to periplasm), encoded by WP_090202695.1.
- Ethanol [extracellular space] <=> Ethanol [periplasm]. Ethanol transport via diffusion (extracellular to periplasm), encoded by WP_090202695.1 or WP_090204262.1.
- Formaldehyde [extracellular space] <=> Formaldehyde [periplasm]. Formaldehyde transport via diffusion (extracellular to periplasm), encoded by WP_090202695.1.
- Fe2+ [extracellular space] <=> Fe2+ [periplasm]. Iron (II) transport via diffusion (extracellular to periplasm), encoded by WP_090202695.1 or WP_090204262.1.
- Fe3+ [extracellular space] <=> Fe3+ [periplasm]. Iron (III) transport via diffusion (extracellular to periplasm), encoded by WP_090202695.1 or WP_090204262.1.
- Formate [extracellular space] <=> Formate [periplasm]. Formate transport via diffusion (extracellular to periplasm), encoded by WP_090202695.1 or WP_090204262.1.
- Fumarate [extracellular space] <=> Fumarate [periplasm]. Fumarate transport via diffusion (extracellular to periplasm), encoded by WP_090202695.1.
- Fusidic acid [extracellular space] <=> Fusidic acid [periplasm]. Fusidic acid transport via diffusion (extracellular to periplasm), encoded by WP_090202695.1.
- Sn-Glycero-3-phosphocholine [extracellular space] <=> Sn-Glycero-3-phosphocholine [periplasm]. Glycero-3-phosphocholine transport via diffusion (extracellular to periplasm), encoded by WP_090202695.1.
- Sn-Glycero-3-phosphoethanolamine [extracellular space] <=> Sn-Glycero-3-phosphoethanolamine [periplasm]. Glycero-3-phosphoethanolamine transport via diffusion (extracellular to periplasm), encoded by WP_090202695.1.
- Glycerophosphoglycerol [extracellular space] <=> Glycerophosphoglycerol [periplasm]. Glycerophoglycerol transport via diffusion (extracellular to periplasm), encoded by WP_090202695.1.
- Sn-Glycero-3-phospho-1-inositol [extracellular space] <=> Sn-Glycero-3-phospho-1-inositol [periplasm]. Glycero-3-phospho-1-inositol transport via diffusion (extracellular to periplasm), encoded by WP_090202695.1.
- Glycerophosphoserine [extracellular space] <=> Glycerophosphoserine [periplasm]. Glycerophosphserine transport via diffusion (extracellular to periplasm), encoded by WP_090202695.1.
- D-Galactose [extracellular space] <=> D-Galactose [periplasm]. D-galactose transport via diffusion (extracellular to periplasm), encoded by WP_090202695.1.
- D-Gluconate [extracellular space] <=> D-Gluconate [periplasm]. D-gluconate transport via diffusion (extracellular to periplasm), encoded by WP_090202695.1.
- D-Glucose [extracellular space] <=> D-Glucose [periplasm]. Glucose transport via diffusion (extracellular to periplasm), encoded by WP_090202695.1.
- D-Glucuronate [extracellular space] <=> D-Glucuronate [periplasm]. D-glucuronat transport via diffusion (extracellular to periplasm), encoded by WP_090202695.1 or WP_090204262.1.
- L-Glutamine [extracellular space] <=> L-Glutamine [periplasm]. L-glutamine transport via diffusion (extracellular to periplasm), encoded by WP_090202695.1.
- L-Glutamate [extracellular space] <=> L-Glutamate [periplasm]. L-glutamate transport via diffusion (extracellular to periplasm), encoded by WP_090202695.1.
- D-Glyceraldehyde [extracellular space] <=> D-Glyceraldehyde [periplasm]. Glyceraldehyde transport via diffusion (extracellular to periplasm), encoded by WP_090202695.1.
- Glycine betaine [extracellular space] <=> Glycine betaine [periplasm]. Glycine betaine transport via diffusion (extracellular to periplasm), encoded by WP_090202695.1.
- Glycerol 2-phosphate [extracellular space] <=> Glycerol 2-phosphate [periplasm]. Glycerol-2-phosphate transport via diffusion (extracellular to periplasm), encoded by WP_090202695.1.
- Glycerol 3-phosphate [extracellular space] <=> Glycerol 3-phosphate [periplasm]. Glycerol-3-phosphate transport via diffusion (extracellular to periplasm), encoded by WP_090202695.1.
- (R)-Glycerate [extracellular space] <=> (R)-Glycerate [periplasm]. D-glycerate transport via diffusion (extracellular to periplasm), encoded by WP_090202695.1.
- Glycolate [extracellular space] <=> Glycolate [periplasm]. Glycolate transport via diffusion (extracellular to periplasm), encoded by WP_090202695.1.
- Glycerol [extracellular space] <=> Glycerol [periplasm]. Glycerol transport via diffusion (extracellular to periplasm), encoded by WP_090202695.1 or WP_090204262.1.
- Glycine [extracellular space] <=> Glycine [periplasm]. Glycine transport via diffusion (extracellular to periplasm), encoded by WP_090202695.1.
- Reduced glutathione [extracellular space] <=> Reduced glutathione [periplasm]. Glutathione transport via diffusion (extracellular to periplasm), encoded by WP_090202695.1.
- Hydrogen peroxide [extracellular space] <=> Hydrogen peroxide [periplasm]. Hydrogen peroxide transport via diffusion (external), encoded by WP_090202695.1.
- H2O [extracellular space] <=> H2O [periplasm]. H2O transport via diffusion (extracellular to periplasm), encoded by WP_090202695.1 or WP_090204262.1 or WP_090207641.1 (can also be spontaneous).
- Hydrogen sulfide [extracellular space] <=> Hydrogen sulfide [periplasm]. H2s transport via diffusion (extracellular to periplasm), encoded by WP_090202695.1.
- H2 [extracellular space] <=> H2 [periplasm]. Hydrogen transport via diffusion (extracellular to periplasm), encoded by WP_090202695.1 or WP_090204262.1.
- H+ [extracellular space] <=> H+ [periplasm]. Proton transport via diffusion (extracellular to periplasm), encoded by WP_090202695.1 or WP_090204262.1.
- Hexanoate (n-C6:0) [extracellular space] <=> Hexanoate (n-C6:0) [periplasm]. Hexanoate transport via diffusion (extracellular to periplasm), encoded by WP_090202695.1.
- Hypoxanthine [extracellular space] <=> Hypoxanthine [periplasm]. Hypoxanthine transport via diffusion (extracellular to periplasm), encoded by WP_090202695.1 or WP_090204262.1.
- L-Isoleucine [extracellular space] <=> L-Isoleucine [periplasm]. L-isoleucine transport via diffusion (extracellular to periplasm), encoded by WP_090202695.1 or WP_090204262.1.
- Indole [extracellular space] <=> Indole [periplasm]. Indole transport via diffusion (extracellular to periplasm), encoded by WP_090202695.1.
- Myo-Inositol [extracellular space] <=> Myo-Inositol [periplasm]. Inositol transport via diffusion (extracellular to periplasm), encoded by WP_090202695.1.
- Potassium [extracellular space] <=> Potassium [periplasm]. Potassium transport via diffusion (extracellular to periplasm), encoded by WP_090202695.1 or WP_090204262.1.
- Lactose [extracellular space] <=> Lactose [periplasm]. Lactose transport via diffusion (extracellular to periplasm), encoded by WP_090202695.1.
- L-Leucine [extracellular space] <=> L-Leucine [periplasm]. L-leucine transport via diffusion (extracellular to periplasm), encoded by WP_090202695.1 or WP_090204262.1.
- L-Malate [extracellular space] <=> L-Malate [periplasm]. Malate transport via diffusion (extracellular to periplasm), encoded by WP_090202695.1.
- Methanol [extracellular space] <=> Methanol [periplasm]. Methanol transport via diffusion (extracellular to periplasm), encoded by WP_090202695.1 or WP_090204262.1.
- Magnesium [extracellular space] <=> Magnesium [periplasm]. Magnesium (Mg+2) transport via diffusion (extracellular to periplasm), encoded by WP_090202695.1 or WP_090204262.1.
- Minocycline [extracellular space] <=> Minocycline [periplasm]. Minocycline transport via diffusion (extracellular to periplasm), encoded by WP_090202695.1.
- Mn2+ [extracellular space] <=> Mn2+ [periplasm]. Manganese (Mn+2) transport via diffusion (extracellular to periplasm), encoded by WP_090202695.1 or WP_090204262.1.
- Molybdate [extracellular space] <=> Molybdate [periplasm]. Molybdate transport via diffusion (extracellular to periplasm), encoded by WP_090202695.1 or WP_090204262.1.
- Nitrous oxide [extracellular space] <=> Nitrous oxide [periplasm]. Nitrious oxide transport via diffusion (extracellular to periplasm), encoded by WP_090202695.1.
- Nicotinate [extracellular space] <=> Nicotinate [periplasm]. Nicotinic acid transport via diffusion (extracellular to periplasm), encoded by WP_090202695.1.
- Sodium [extracellular space] <=> Sodium [periplasm]. Sodium transport via diffusion (extracellular to periplasm), encoded by WP_090202695.1 or WP_090204262.1.
- Ammonium [extracellular space] <=> Ammonium [periplasm]. Ammonia transport via diffusion (extracellular to periplasm), encoded by WP_090202695.1 or WP_090204262.1 (can also be spontaneous).
- Nickel [extracellular space] <=> Nickel [periplasm]. Nickel transport via diffusion (extracellular to periplasm), encoded by WP_090202695.1 or WP_090204262.1.
- NMN [extracellular space] <=> NMN [periplasm]. NMN transport via diffusion (extracellular to periplasm), encoded by WP_090202695.1.
- Nitrite [extracellular space] <=> Nitrite [periplasm]. Nitrite transport via diffusion (extracellular to periplasm), encoded by WP_090202695.1 or WP_090204262.1.
- Nitrate [extracellular space] <=> Nitrate [periplasm]. Nitrate transport via diffusion (extracellular to periplasm), encoded by WP_090202695.1 or WP_090204262.1.
- Nitric oxide [extracellular space] <=> Nitric oxide [periplasm]. Nitric oxide transport via diffusion (extracellular to periplasm), encoded by WP_090202695.1.
- O2 [extracellular space] <=> O2 [periplasm]. Oxygen transport via diffusion (extracellular to periplasm), encoded by WP_090202695.1.
- Octanoate (n-C8:0) [extracellular space] <=> Octanoate (n-C8:0) [periplasm]. Octanoate transport via diffusion (extracellular to periplasm), encoded by WP_090202695.1.
- Ornithine [extracellular space] <=> Ornithine [periplasm]. Ornithine transport via diffusion (extracellular to periplasm), encoded by WP_090202695.1.
- Phenylacetaldehyde [extracellular space] <=> Phenylacetaldehyde [periplasm]. Phenethylacetaldehyde transport via diffusion (extracellular to periplasm), encoded by WP_090202695.1.
- Phosphate [extracellular space] <=> Phosphate [periplasm]. Phosphate transport via diffusion (extracellular to periplasm), encoded by WP_090202695.1 or WP_090204262.1.
- Propionate (n-C3:0) [extracellular space] <=> Propionate (n-C3:0) [periplasm]. Propionate transport via diffusion, encoded by WP_090202695.1 or WP_090204262.1.
- Phenylpropanoate [extracellular space] <=> Phenylpropanoate [periplasm]. 3-phenylpropionate transport via diffusion (extracellular to periplasm), encoded by WP_090202695.1.
- L-Prolinylglycine [extracellular space] <=> L-Prolinylglycine [periplasm]. L-Prolinylglycine transport via diffusion (extracellular to periplasm), encoded by WP_090202695.1.
- L-Proline [extracellular space] <=> L-Proline [periplasm]. L-proline transport via diffusion (extracellular to periplasm), encoded by WP_090202695.1.
- Putrescine [extracellular space] <=> Putrescine [periplasm]. Putrescine transport via diffusion (extracellular to periplasm), encoded by WP_090202695.1.
- Pyridoxamine [extracellular space] <=> Pyridoxamine [periplasm]. Pyridoxamine transport via diffusion (extracellular), encoded by WP_090202695.1.
- Pyridoxine [extracellular space] <=> Pyridoxine [periplasm]. Pyridoxine transport via diffusion (extracellular), encoded by WP_090202695.1.
- Pyruvate [extracellular space] <=> Pyruvate [periplasm]. Pyruvate transport via diffusion (extracellular to periplasm), encoded by WP_090202695.1 or WP_090204262.1.
- Quinate [extracellular space] <=> Quinate [periplasm]. Quinate transport via diffusion (extracellular to periplasm), encoded by WP_090202695.1.
- L-Serine [extracellular space] <=> L-Serine [periplasm]. L-serine transport via diffusion (extracellular to periplasm), encoded by WP_090202695.1.
- Sulfite [extracellular space] <=> Sulfite [periplasm]. Sulfite transport via diffusion (extracellular to periplasm), encoded by WP_090202695.1 or WP_090204262.1.
- Sulfate [extracellular space] <=> Sulfate [periplasm]. Sulfate transport via diffusion (extracellular to periplasm), encoded by WP_090202695.1 or WP_090204262.1.
- Spermidine [extracellular space] <=> Spermidine [periplasm]. Spermidine transport via diffusion (extracellular to periplasm), encoded by WP_090202695.1.
- Succinate [extracellular space] <=> Succinate [periplasm]. Succinate transport via diffusion (extracellular to periplasm), encoded by WP_090202695.1.
- Sucrose [extracellular space] <=> Sucrose [periplasm]. Sucrose transport transport via diffusion (extracellular to periplasm), encoded by WP_090202695.1.
- Sucrose [periplasm] => Sucrose [cytosol]. Sucrose transport via permease, no gene assigned.
- Thiocyanate [extracellular space] <=> Thiocyanate [periplasm]. Thiocyanate transport via diffusion (extracellular to periplasm), encoded by WP_090202695.1.
- Tetrathionate [extracellular space] <=> Tetrathionate [periplasm]. Tetrathionate transport via diffusion extracellular to periplasm, encoded by WP_090202695.1.
- Thymidine [extracellular space] <=> Thymidine [periplasm]. Thymidine transport via diffusion (extracellular to periplasm), encoded by WP_090202695.1.
- L-Threonine O-3-phosphate [extracellular space] <=> L-Threonine O-3-phosphate [periplasm]. Phospho-L-threonine transport via diffusion (extracellular to periplasm), encoded by WP_090202695.1.
- L-Threonine [extracellular space] <=> L-Threonine [periplasm]. L-threonine transport via diffusion (extracellular to periplasm), encoded by WP_090202695.1.
- Trimethylamine N-oxide [extracellular space] <=> Trimethylamine N-oxide [periplasm]. Trimethylamine N-oxide transport via diffusion (extracellular to periplasm), encoded by WP_090202695.1.
- Trimethylamine [extracellular space] <=> Trimethylamine [periplasm]. Trimethylamine transport via diffusion (extracellular to periplasm), encoded by WP_090202695.1.
- Trehalose [extracellular space] <=> Trehalose [periplasm]. Trehalose transport via diffusion (extracellular to periplasm), encoded by WP_090202695.1.
- Thiosulfate [extracellular space] <=> Thiosulfate [periplasm]. Thiosulfate transport via diffusion (extracellular to periplasm), encoded by WP_090202695.1 or WP_090204262.1.
- Tetracycline [extracellular space] <=> Tetracycline [periplasm]. Tetracycline transport via diffusion (extracellular to periplasm), encoded by WP_090202695.1.
- Tyramine [extracellular space] <=> Tyramine [periplasm]. Tyramine transport via diffusion (extracellular to periplasm), encoded by WP_090202695.1.
- Phosphotyrosine [extracellular space] <=> Phosphotyrosine [periplasm]. Phopho-L-tyrosine transport via diffusion (extracellular to periplasm), encoded by WP_090202695.1.
- L-Tyrosine [extracellular space] <=> L-Tyrosine [periplasm]. L-tyrosine transport via diffusion (extracellular to periplasm), encoded by WP_090202695.1.
- Urea [extracellular space] <=> Urea [periplasm]. Urea transport via diffusion (extracellular to periplasm), encoded by WP_090202695.1.
- L-Valine [extracellular space] <=> L-Valine [periplasm]. L-valine transport via diffusion (extracellular to periplasm), encoded by WP_090202695.1 or WP_090204262.1.
- Xanthine [extracellular space] <=> Xanthine [periplasm]. Xanthine transport via diffusion (extracellular to periplasm), encoded by WP_090202695.1.
- Xanthosine 5'-phosphate [extracellular space] <=> Xanthosine 5'-phosphate [periplasm]. XMP transport via diffusion (extracellular to periplasm), encoded by WP_090202695.1.
- Xanthosine [extracellular space] <=> Xanthosine [periplasm]. Xanthosine transport via diffusion (extracellular to periplasm), encoded by WP_090202695.1.
- L-Xylulose [extracellular space] <=> L-Xylulose [periplasm]. L-xylulose transport via diffusion (extracellular to periplasm), encoded by WP_090202695.1.
- Zinc [extracellular space] <=> Zinc [periplasm]. Zinc (Zn+2) transport via diffusion (extracellular to periplasm), encoded by WP_090202695.1 or WP_090204262.1.

Subsystem: Transport, Outer Membrane Porin